Pathway: Naphthalene degradation - Paenibacillus thiaminolyticus
KEGG pathway pthi00626
Organism: Paenibacillus thiaminolyticus (Prokaryotes > Bacteria > Bacilli > Paenibacillus)
Projected from a reference pathway through KEGG orthologs, so not all of it need apply to this organism.
Only part of this genome's gene assignments is listed here.
Class: Metabolism > Xenobiotics biodegradation and metabolism

[Reactions]
* 1-Hydroxymethylnaphthalene => 1-Naphthaldehyde. 1-Hydroxymethylnaphthalene + NAD+ <=> 1-Naphthaldehyde + NADH + H+ (R06917, EC 1.1.1.1). Catalysed by S-(hydroxymethyl)glutathione dehydrogenase / alcohol dehydrogenase: NDS46_11855; acetaldehyde dehydrogenase / alcohol dehydrogenase: adhE (NDS46_18800).
* (2-Naphthyl)methanol => 2-Naphthaldehyde. (2-Naphthyl)methanol + NAD+ <=> 2-Naphthaldehyde + NADH + H+ (R06927, EC 1.1.1.1). Catalysed by S-(hydroxymethyl)glutathione dehydrogenase / alcohol dehydrogenase: NDS46_11855; acetaldehyde dehydrogenase / alcohol dehydrogenase: adhE.
